Glycerolipid metabolism in Rattus norvegicus

Class: Lipid metabolism. Proteins placed by automatic annotation (unreviewed entries).

Member: diacylglycerol kinase (ATP) (EC 2.7.1.107). Genes: Dgkh (D3ZSZ6), Dgkk (F1LZW2), Dgkd (F1M5T2), Dgke (Q2YDU7)
  a 1,2-diacyl-sn-glycerol + ATP = a 1,2-diacyl-sn-glycero-3-phosphate + ADP + H(+) [RHEA:10272]
  1,2-di-(9Z-octadecenoyl)-sn-glycerol + ATP = 1,2-di-(9Z-octadecenoyl)-sn-glycero-3-phosphate + ADP + H(+) [RHEA:40327]
Member: diacylglycerol kinase (ATP) (EC 2.7.1.107); acylglycerol kinase (EC 2.7.1.94); ceramide kinase (EC 2.7.1.138). Genes: Agk (D3Z9L0)
  a 1,2-diacyl-sn-glycerol + ATP = a 1,2-diacyl-sn-glycero-3-phosphate + ADP + H(+) [RHEA:10272]
  1,2-di-(9Z-octadecenoyl)-sn-glycerol + ATP = 1,2-di-(9Z-octadecenoyl)-sn-glycero-3-phosphate + ADP + H(+) [RHEA:40327]
  a monoacylglycerol + ATP = a monoacyl-sn-glycero-3-phosphate + ADP + H(+) [RHEA:19293]
  a 1-acyl-sn-glycerol + ATP = a 1-acyl-sn-glycero-3-phosphate + ADP + H(+) [RHEA:33747]
  1-(5Z,8Z,11Z,14Z-eicosatetraenoyl)-sn-glycerol + ATP = 1-(5Z,8Z,11Z,14Z-eicosatetraenoyl)-sn-glycero-3-phosphate + ADP + H(+) [RHEA:43328]
  1-hexadecanoyl-sn-glycerol + ATP = 1-hexadecanoyl-sn-glycero-3-phosphate + ADP + H(+) [RHEA:43308]
  N-(hexanoyl)sphing-4-enine + ATP = N-hexanoylsphing-4-enine 1-phosphate + ADP + H(+) [RHEA:43312]
  2-(5Z,8Z,11Z,14Z-eicosatetraenoyl)-glycerol + ATP = 2-(5Z,8Z,11Z,14Z-eicosatetraenoyl)-sn-glycero-3-phosphate + ADP + H(+) [RHEA:43316]
  1-(9Z-octadecenoyl)-sn-glycerol + ATP = 1-(9Z-octadecenoyl)-sn-glycero-3-phosphate + ADP + H(+) [RHEA:41079]
  a 2-acylglycerol + ATP = a 2-acyl-sn-glycerol 3-phosphate + ADP + H(+) [RHEA:39847]
  an N-acylsphing-4-enine + ATP = an N-acylsphing-4-enine 1-phosphate + ADP + H(+) [RHEA:17929]
Member: diacylglycerol kinase (ATP) (EC 2.7.1.107). Genes: Dgki (A0A8I5ZPA8)
  a 1,2-diacyl-sn-glycerol + ATP = a 1,2-diacyl-sn-glycero-3-phosphate + ADP + H(+) [RHEA:10272]
  1,2-di-(9Z-octadecenoyl)-sn-glycerol + ATP = 1,2-di-(9Z-octadecenoyl)-sn-glycero-3-phosphate + ADP + H(+) [RHEA:40327]
  1-octadecanoyl-2-(5Z,8Z,11Z,14Z-eicosatetraenoyl)-sn-glycerol + ATP = 1-octadecanoyl-2-(5Z,8Z,11Z,14Z-eicosatetraenoyl)-sn-glycero-3-phosphate + ADP + H(+) [RHEA:40323]
Member: diacylglycerol kinase (ATP) (EC 2.7.1.107). Genes: Dgkg (A0A8I6A589)
  a 1,2-diacyl-sn-glycerol + ATP = a 1,2-diacyl-sn-glycero-3-phosphate + ADP + H(+) [RHEA:10272]
  1,2-di-(9Z-octadecenoyl)-sn-glycerol + ATP = 1,2-di-(9Z-octadecenoyl)-sn-glycero-3-phosphate + ADP + H(+) [RHEA:40327]
  1-octadecanoyl-2-(5Z,8Z,11Z,14Z-eicosatetraenoyl)-sn-glycerol + ATP = 1-octadecanoyl-2-(5Z,8Z,11Z,14Z-eicosatetraenoyl)-sn-glycero-3-phosphate + ADP + H(+) [RHEA:40323]
  1,2-didecanoyl-sn-glycerol + ATP = 1,2-didecanoyl-sn-glycero-3-phosphate + ADP + H(+) [RHEA:43428]
Member: diacylglycerol kinase (ATP) (EC 2.7.1.107); alkylglycerol kinase (EC 2.7.1.93). Genes: Dgkz (A0A8I6AMI5)
  a 1,2-diacyl-sn-glycerol + ATP = a 1,2-diacyl-sn-glycero-3-phosphate + ADP + H(+) [RHEA:10272]
  1,2-di-(9Z-octadecenoyl)-sn-glycerol + ATP = 1,2-di-(9Z-octadecenoyl)-sn-glycero-3-phosphate + ADP + H(+) [RHEA:40327]
  1-octadecanoyl-2-(5Z,8Z,11Z,14Z-eicosatetraenoyl)-sn-glycerol + ATP = 1-octadecanoyl-2-(5Z,8Z,11Z,14Z-eicosatetraenoyl)-sn-glycero-3-phosphate + ADP + H(+) [RHEA:40323]
  1,2-didecanoyl-sn-glycerol + ATP = 1,2-didecanoyl-sn-glycero-3-phosphate + ADP + H(+) [RHEA:43428]
  1-O-hexadecyl-sn-glycerol + ATP = 1-O-hexadecyl-sn-glycero-3-phosphate + ADP + H(+) [RHEA:41672]
  1-O-hexadecyl-2-acetyl-sn-glycerol + ATP = 1-O-hexadecyl-2-acetyl-sn-glycero-3-phosphate + ADP + H(+) [RHEA:41676]
  1-O-alkyl-2-acyl-sn-glycerol + ATP = 1-O-alkyl-2-acyl-sn-glycero-3-phosphate + ADP + H(+) [RHEA:44072]
  a 1-O-alkyl-sn-glycerol + ATP = a 1-O-alkyl-sn-glycero-3-phosphate + ADP + H(+) [RHEA:16937]
  1-O-hexadecyl-2-(9Z-octadecenoyl)-sn-glycerol + ATP = 1-O-hexadecyl-2-(9Z-octadecenoyl)-sn-glycero-3-phosphate + ADP + H(+) [RHEA:40407]
  1-O-hexadecyl-2-(5Z,8Z,11Z,14Z-eicosatetraenoyl)-sn-glycerol + ATP = 1-O-hexadecyl-2-(5Z,8Z,11Z,14Z-eicosatetraenoyl)-sn-glycero-3-phosphate + ADP + H(+) [RHEA:40403]
  1-hexadecanoyl-2-(9Z-octadecenoyl)-sn-glycerol + ATP = 1-hexadecanoyl-2-(9Z-octadecenoyl)-sn-glycero-3-phosphate + ADP + H(+) [RHEA:43416]
  1-eicosanoyl-2-(5Z,8Z,11Z,14Z)-eicosatetraenoyl-sn-glycerol + ATP = 1-eicosanoyl-2-(5Z,8Z,11Z,14Z)-eicosatetraenoyl-sn-glycero-3-phosphate + ADP + H(+) [RHEA:40331]
  1-hexadecanoyl-2-(5Z,8Z,11Z,14Z-eicosatetraenoyl)-sn-glycerol + ATP = 1-hexadecanoyl-2-(5Z,8Z,11Z,14Z-eicosatetraenoyl)-sn-glycero-3-phosphate + ADP + H(+) [RHEA:40335]
  1,2-di-(5Z,8Z,11Z,14Z)-eicosatetraenoyl-sn-glycerol + ATP = 1,2-di-(5Z,8Z,11Z,14Z)-eicosatetraenoyl-sn-glycero-3-phosphate + ADP + H(+) [RHEA:40351]
  1-(9Z-octadecenoyl)-2-hexadecanoyl-sn-glycerol + ATP = 1-(9Z)-octadecenoyl-2-hexadecanoyl-sn-glycero-3-phosphate + ADP + H(+) [RHEA:43420]
  1,2-ditetradecanoyl-sn-glycerol + ATP = 1,2-ditetradecanoyl-sn-glycero-3-phosphate + ADP + H(+) [RHEA:43444]
  1-octadecanoyl-2-(4Z,7Z,10Z,13Z,16Z,19Z-docosahexaenoyl)-sn-glycerol + ATP = 1-octadecanoyl-2-(4Z,7Z,10Z,13Z,16Z,19Z-docosahexaenoyl)-sn-glycero-3-phosphate + ADP + H(+) [RHEA:40359]
  1-octadecanoyl-2-(9Z-octadecenoyl)-sn-glycerol + ATP = 1-octadecanoyl-2-(9Z-octadecenoyl)-sn-glycero-3-phosphate + ADP + H(+) [RHEA:43424]
Member: diacylglycerol kinase (ATP) (EC 2.7.1.107); alkylglycerol kinase (EC 2.7.1.93). Genes: Dgkz (A0A8I6A444)
  a 1,2-diacyl-sn-glycerol + ATP = a 1,2-diacyl-sn-glycero-3-phosphate + ADP + H(+) [RHEA:10272]
  1,2-di-(9Z-octadecenoyl)-sn-glycerol + ATP = 1,2-di-(9Z-octadecenoyl)-sn-glycero-3-phosphate + ADP + H(+) [RHEA:40327]
  1-octadecanoyl-2-(5Z,8Z,11Z,14Z-eicosatetraenoyl)-sn-glycerol + ATP = 1-octadecanoyl-2-(5Z,8Z,11Z,14Z-eicosatetraenoyl)-sn-glycero-3-phosphate + ADP + H(+) [RHEA:40323]
  1,2-didecanoyl-sn-glycerol + ATP = 1,2-didecanoyl-sn-glycero-3-phosphate + ADP + H(+) [RHEA:43428]
  1-O-hexadecyl-sn-glycerol + ATP = 1-O-hexadecyl-sn-glycero-3-phosphate + ADP + H(+) [RHEA:41672]
  1-O-hexadecyl-2-acetyl-sn-glycerol + ATP = 1-O-hexadecyl-2-acetyl-sn-glycero-3-phosphate + ADP + H(+) [RHEA:41676]
  1-O-alkyl-2-acyl-sn-glycerol + ATP = 1-O-alkyl-2-acyl-sn-glycero-3-phosphate + ADP + H(+) [RHEA:44072]
  a 1-O-alkyl-sn-glycerol + ATP = a 1-O-alkyl-sn-glycero-3-phosphate + ADP + H(+) [RHEA:16937]
  1-O-hexadecyl-2-(9Z-octadecenoyl)-sn-glycerol + ATP = 1-O-hexadecyl-2-(9Z-octadecenoyl)-sn-glycero-3-phosphate + ADP + H(+) [RHEA:40407]
  1-O-hexadecyl-2-(5Z,8Z,11Z,14Z-eicosatetraenoyl)-sn-glycerol + ATP = 1-O-hexadecyl-2-(5Z,8Z,11Z,14Z-eicosatetraenoyl)-sn-glycero-3-phosphate + ADP + H(+) [RHEA:40403]
  1-hexadecanoyl-2-(9Z-octadecenoyl)-sn-glycerol + ATP = 1-hexadecanoyl-2-(9Z-octadecenoyl)-sn-glycero-3-phosphate + ADP + H(+) [RHEA:43416]
  1,2-di-(5Z,8Z,11Z,14Z)-eicosatetraenoyl-sn-glycerol + ATP = 1,2-di-(5Z,8Z,11Z,14Z)-eicosatetraenoyl-sn-glycero-3-phosphate + ADP + H(+) [RHEA:40351]
  1-hexadecanoyl-2-(5Z,8Z,11Z,14Z-eicosatetraenoyl)-sn-glycerol + ATP = 1-hexadecanoyl-2-(5Z,8Z,11Z,14Z-eicosatetraenoyl)-sn-glycero-3-phosphate + ADP + H(+) [RHEA:40335]
  1-eicosanoyl-2-(5Z,8Z,11Z,14Z)-eicosatetraenoyl-sn-glycerol + ATP = 1-eicosanoyl-2-(5Z,8Z,11Z,14Z)-eicosatetraenoyl-sn-glycero-3-phosphate + ADP + H(+) [RHEA:40331]
  1-(9Z-octadecenoyl)-2-hexadecanoyl-sn-glycerol + ATP = 1-(9Z)-octadecenoyl-2-hexadecanoyl-sn-glycero-3-phosphate + ADP + H(+) [RHEA:43420]
  1,2-ditetradecanoyl-sn-glycerol + ATP = 1,2-ditetradecanoyl-sn-glycero-3-phosphate + ADP + H(+) [RHEA:43444]
  1-octadecanoyl-2-(4Z,7Z,10Z,13Z,16Z,19Z-docosahexaenoyl)-sn-glycerol + ATP = 1-octadecanoyl-2-(4Z,7Z,10Z,13Z,16Z,19Z-docosahexaenoyl)-sn-glycero-3-phosphate + ADP + H(+) [RHEA:40359]
  1-octadecanoyl-2-(9Z-octadecenoyl)-sn-glycerol + ATP = 1-octadecanoyl-2-(9Z-octadecenoyl)-sn-glycero-3-phosphate + ADP + H(+) [RHEA:43424]
Member: diacylglycerol kinase (ATP) (EC 2.7.1.107); alkylglycerol kinase (EC 2.7.1.93). Genes: Dgka (A0A8I6G415)
  a 1,2-diacyl-sn-glycerol + ATP = a 1,2-diacyl-sn-glycero-3-phosphate + ADP + H(+) [RHEA:10272]
  1,2-di-(9Z-octadecenoyl)-sn-glycerol + ATP = 1,2-di-(9Z-octadecenoyl)-sn-glycero-3-phosphate + ADP + H(+) [RHEA:40327]
  1-octadecanoyl-2-(5Z,8Z,11Z,14Z-eicosatetraenoyl)-sn-glycerol + ATP = 1-octadecanoyl-2-(5Z,8Z,11Z,14Z-eicosatetraenoyl)-sn-glycero-3-phosphate + ADP + H(+) [RHEA:40323]
  1,2-didecanoyl-sn-glycerol + ATP = 1,2-didecanoyl-sn-glycero-3-phosphate + ADP + H(+) [RHEA:43428]
  1-O-hexadecyl-sn-glycerol + ATP = 1-O-hexadecyl-sn-glycero-3-phosphate + ADP + H(+) [RHEA:41672]
  1-O-hexadecyl-2-acetyl-sn-glycerol + ATP = 1-O-hexadecyl-2-acetyl-sn-glycero-3-phosphate + ADP + H(+) [RHEA:41676]
  1-O-alkyl-2-acyl-sn-glycerol + ATP = 1-O-alkyl-2-acyl-sn-glycero-3-phosphate + ADP + H(+) [RHEA:44072]
  a 1-O-alkyl-sn-glycerol + ATP = a 1-O-alkyl-sn-glycero-3-phosphate + ADP + H(+) [RHEA:16937]
  1-O-hexadecyl-2-(9Z-octadecenoyl)-sn-glycerol + ATP = 1-O-hexadecyl-2-(9Z-octadecenoyl)-sn-glycero-3-phosphate + ADP + H(+) [RHEA:40407]
  1-O-hexadecyl-2-(5Z,8Z,11Z,14Z-eicosatetraenoyl)-sn-glycerol + ATP = 1-O-hexadecyl-2-(5Z,8Z,11Z,14Z-eicosatetraenoyl)-sn-glycero-3-phosphate + ADP + H(+) [RHEA:40403]
  1-hexadecanoyl-2-(9Z-octadecenoyl)-sn-glycerol + ATP = 1-hexadecanoyl-2-(9Z-octadecenoyl)-sn-glycero-3-phosphate + ADP + H(+) [RHEA:43416]
  2-(9Z-octadecenoyl)-glycerol + ATP = 2-(9Z-octadecenoyl)-sn-glycero-3-phosphate + ADP + H(+) [RHEA:63328]
  1,2-dihexadecanoyl-sn-glycerol + ATP = 1,2-dihexadecanoyl-sn-glycero-3-phosphate + ADP + H(+) [RHEA:63324]
Member: diacylglycerol kinase (ATP) (EC 2.7.1.107); alkylglycerol kinase (EC 2.7.1.93). Genes: Dgkz (A0A8I6GM44)
  a 1,2-diacyl-sn-glycerol + ATP = a 1,2-diacyl-sn-glycero-3-phosphate + ADP + H(+) [RHEA:10272]
  1,2-di-(9Z-octadecenoyl)-sn-glycerol + ATP = 1,2-di-(9Z-octadecenoyl)-sn-glycero-3-phosphate + ADP + H(+) [RHEA:40327]
  1-octadecanoyl-2-(5Z,8Z,11Z,14Z-eicosatetraenoyl)-sn-glycerol + ATP = 1-octadecanoyl-2-(5Z,8Z,11Z,14Z-eicosatetraenoyl)-sn-glycero-3-phosphate + ADP + H(+) [RHEA:40323]
  1,2-didecanoyl-sn-glycerol + ATP = 1,2-didecanoyl-sn-glycero-3-phosphate + ADP + H(+) [RHEA:43428]
  1-O-hexadecyl-2-acetyl-sn-glycerol + ATP = 1-O-hexadecyl-2-acetyl-sn-glycero-3-phosphate + ADP + H(+) [RHEA:41676]
  1-O-hexadecyl-sn-glycerol + ATP = 1-O-hexadecyl-sn-glycero-3-phosphate + ADP + H(+) [RHEA:41672]
  1-O-alkyl-2-acyl-sn-glycerol + ATP = 1-O-alkyl-2-acyl-sn-glycero-3-phosphate + ADP + H(+) [RHEA:44072]
  a 1-O-alkyl-sn-glycerol + ATP = a 1-O-alkyl-sn-glycero-3-phosphate + ADP + H(+) [RHEA:16937]
  1-O-hexadecyl-2-(9Z-octadecenoyl)-sn-glycerol + ATP = 1-O-hexadecyl-2-(9Z-octadecenoyl)-sn-glycero-3-phosphate + ADP + H(+) [RHEA:40407]
  1-O-hexadecyl-2-(5Z,8Z,11Z,14Z-eicosatetraenoyl)-sn-glycerol + ATP = 1-O-hexadecyl-2-(5Z,8Z,11Z,14Z-eicosatetraenoyl)-sn-glycero-3-phosphate + ADP + H(+) [RHEA:40403]
  1-hexadecanoyl-2-(9Z-octadecenoyl)-sn-glycerol + ATP = 1-hexadecanoyl-2-(9Z-octadecenoyl)-sn-glycero-3-phosphate + ADP + H(+) [RHEA:43416]
  1,2-di-(5Z,8Z,11Z,14Z)-eicosatetraenoyl-sn-glycerol + ATP = 1,2-di-(5Z,8Z,11Z,14Z)-eicosatetraenoyl-sn-glycero-3-phosphate + ADP + H(+) [RHEA:40351]
  1-eicosanoyl-2-(5Z,8Z,11Z,14Z)-eicosatetraenoyl-sn-glycerol + ATP = 1-eicosanoyl-2-(5Z,8Z,11Z,14Z)-eicosatetraenoyl-sn-glycero-3-phosphate + ADP + H(+) [RHEA:40331]
  1-hexadecanoyl-2-(5Z,8Z,11Z,14Z-eicosatetraenoyl)-sn-glycerol + ATP = 1-hexadecanoyl-2-(5Z,8Z,11Z,14Z-eicosatetraenoyl)-sn-glycero-3-phosphate + ADP + H(+) [RHEA:40335]
  1-(9Z-octadecenoyl)-2-hexadecanoyl-sn-glycerol + ATP = 1-(9Z)-octadecenoyl-2-hexadecanoyl-sn-glycero-3-phosphate + ADP + H(+) [RHEA:43420]
  1,2-ditetradecanoyl-sn-glycerol + ATP = 1,2-ditetradecanoyl-sn-glycero-3-phosphate + ADP + H(+) [RHEA:43444]
  1-octadecanoyl-2-(4Z,7Z,10Z,13Z,16Z,19Z-docosahexaenoyl)-sn-glycerol + ATP = 1-octadecanoyl-2-(4Z,7Z,10Z,13Z,16Z,19Z-docosahexaenoyl)-sn-glycero-3-phosphate + ADP + H(+) [RHEA:40359]
  1-octadecanoyl-2-(9Z-octadecenoyl)-sn-glycerol + ATP = 1-octadecanoyl-2-(9Z-octadecenoyl)-sn-glycero-3-phosphate + ADP + H(+) [RHEA:43424]
Member: diacylglycerol kinase (ATP) (EC 2.7.1.107); alkylglycerol kinase (EC 2.7.1.93). Genes: Dgka (A0A8L2QJB9)
  a 1,2-diacyl-sn-glycerol + ATP = a 1,2-diacyl-sn-glycero-3-phosphate + ADP + H(+) [RHEA:10272]
  1,2-di-(9Z-octadecenoyl)-sn-glycerol + ATP = 1,2-di-(9Z-octadecenoyl)-sn-glycero-3-phosphate + ADP + H(+) [RHEA:40327]
  1-octadecanoyl-2-(5Z,8Z,11Z,14Z-eicosatetraenoyl)-sn-glycerol + ATP = 1-octadecanoyl-2-(5Z,8Z,11Z,14Z-eicosatetraenoyl)-sn-glycero-3-phosphate + ADP + H(+) [RHEA:40323]
  1,2-didecanoyl-sn-glycerol + ATP = 1,2-didecanoyl-sn-glycero-3-phosphate + ADP + H(+) [RHEA:43428]
  1-O-alkyl-2-acyl-sn-glycerol + ATP = 1-O-alkyl-2-acyl-sn-glycero-3-phosphate + ADP + H(+) [RHEA:44072]
  1-O-hexadecyl-sn-glycerol + ATP = 1-O-hexadecyl-sn-glycero-3-phosphate + ADP + H(+) [RHEA:41672]
  a 1-O-alkyl-sn-glycerol + ATP = a 1-O-alkyl-sn-glycero-3-phosphate + ADP + H(+) [RHEA:16937]
  1-O-hexadecyl-2-acetyl-sn-glycerol + ATP = 1-O-hexadecyl-2-acetyl-sn-glycero-3-phosphate + ADP + H(+) [RHEA:41676]
  1-O-hexadecyl-2-(9Z-octadecenoyl)-sn-glycerol + ATP = 1-O-hexadecyl-2-(9Z-octadecenoyl)-sn-glycero-3-phosphate + ADP + H(+) [RHEA:40407]
  1-O-hexadecyl-2-(5Z,8Z,11Z,14Z-eicosatetraenoyl)-sn-glycerol + ATP = 1-O-hexadecyl-2-(5Z,8Z,11Z,14Z-eicosatetraenoyl)-sn-glycero-3-phosphate + ADP + H(+) [RHEA:40403]
  1-hexadecanoyl-2-(9Z-octadecenoyl)-sn-glycerol + ATP = 1-hexadecanoyl-2-(9Z-octadecenoyl)-sn-glycero-3-phosphate + ADP + H(+) [RHEA:43416]
  2-(9Z-octadecenoyl)-glycerol + ATP = 2-(9Z-octadecenoyl)-sn-glycero-3-phosphate + ADP + H(+) [RHEA:63328]
  1,2-dihexadecanoyl-sn-glycerol + ATP = 1,2-dihexadecanoyl-sn-glycero-3-phosphate + ADP + H(+) [RHEA:63324]
Member: retinol O-fatty-acyltransferase (EC 2.3.1.76); diacylglycerol O-acyltransferase (EC 2.3.1.20). Genes: Dgat1 (F7FKA4)
  all-trans-retinol + hexadecanoyl-CoA = all-trans-retinyl hexadecanoate + CoA [RHEA:38175]
  all-trans-retinol + an acyl-CoA = an all-trans-retinyl ester + CoA [RHEA:11488]
  1,3-di-(9Z-octadecenoyl)-glycerol + (9Z)-octadecenoyl-CoA = 1,2,3-tri-(9Z-octadecenoyl)-glycerol + CoA [RHEA:38435]
  hexadecan-1-ol + hexadecanoyl-CoA = hexadecyl hexadecanoate + CoA [RHEA:38167]
  2-(9Z-octadecenoyl)-glycerol + (9Z)-octadecenoyl-CoA = 1,2-di-(9Z-octadecenoyl)-sn-glycerol + CoA [RHEA:37911]
  1-(9Z-octadecenoyl)-glycerol + (9Z)-octadecenoyl-CoA = 1,2-di-(9Z-octadecenoyl)-glycerol + CoA [RHEA:37915]
  1-O-(9Z-octadecyl)-3-(9Z-octadecenoyl)-glycerol + (9Z)-octadecenoyl-CoA = 1-O-(9Z-octadecenyl)-2,3-di-(9Z-octadecenoyl)glycerol + CoA [RHEA:55344]
  2,3-di-(9Z)-octadecenoyl-sn-glycerol + (9Z)-octadecenoyl-CoA = 1,2,3-tri-(9Z-octadecenoyl)-glycerol + CoA [RHEA:38439]
  1-octadecanoyl-2-(5Z,8Z,11Z,14Z-eicosatetraenoyl)-sn-glycerol + (9Z)-octadecenoyl-CoA = 1-octadecanoyl-2-(5Z,8Z,11Z,14Z)-eicosatetraenoyl-3-(9Z)-octadecenoyl-sn-glycerol + CoA [RHEA:38307]
  an acyl-CoA + a 1,2-diacyl-sn-glycerol = a triacyl-sn-glycerol + CoA [RHEA:10868]
  hexadecane-1,2-diol + 2 hexadecanoyl-CoA = 1,2-O,O-dihexadecanoyl-1,2-hexadecanediol + 2 CoA [RHEA:38211]
  13-cis-retinol + hexadecanoyl-CoA = 13-cis-retinyl hexadecanoate + CoA [RHEA:55296]
  hexadecane-1,2-diol + hexadecanoyl-CoA = 2-hydroxyhexadecyl hexadecanoate + CoA [RHEA:38171]
  1,2-di-(9Z-octadecenoyl)-sn-glycerol + (9Z)-octadecenoyl-CoA = 1,2,3-tri-(9Z-octadecenoyl)-glycerol + CoA [RHEA:38219]
  1,2-di-(9Z-octadecenoyl)-glycerol + (9Z)-octadecenoate + H(+) = 1,2,3-tri-(9Z-octadecenoyl)-glycerol + H2O [RHEA:38379]
  1-O-(9Z-octadecenyl)-glycerol + (9Z)-octadecenoyl-CoA = 1-O-(9Z-octadecyl)-3-(9Z-octadecenoyl)-glycerol + CoA [RHEA:55340]
  1,2-di-(9Z-octadecenoyl)-sn-glycerol + hexadecanoyl-CoA = 1,2-di-(9Z)-octadecenoyl-3-hexadecanoyl-sn-glycerol + CoA [RHEA:38163]
  2-(9Z-octadecenoyl)-glycerol + hexadecanoyl-CoA = 1-hexadecanoyl-2-(9Z-octadecenoyl)-sn-glycerol + CoA [RHEA:38071]
Member: retinol O-fatty-acyltransferase (EC 2.3.1.76); diacylglycerol O-acyltransferase (EC 2.3.1.20). Genes: Dgat1 (Q8BHI5)
  hexadecane-1,2-diol + 2 hexadecanoyl-CoA = 1,2-O,O-dihexadecanoyl-1,2-hexadecanediol + 2 CoA [RHEA:38211]
  13-cis-retinol + hexadecanoyl-CoA = 13-cis-retinyl hexadecanoate + CoA [RHEA:55296]
  all-trans-retinol + an acyl-CoA = an all-trans-retinyl ester + CoA [RHEA:11488]
  2-(9Z-octadecenoyl)-glycerol + hexadecanoyl-CoA = 1-hexadecanoyl-2-(9Z-octadecenoyl)-sn-glycerol + CoA [RHEA:38071]
  hexadecan-1-ol + hexadecanoyl-CoA = hexadecyl hexadecanoate + CoA [RHEA:38167]
  1,2-di-(9Z-octadecenoyl)-glycerol + (9Z)-octadecenoate + H(+) = 1,2,3-tri-(9Z-octadecenoyl)-glycerol + H2O [RHEA:38379]
  1-O-(9Z-octadecenyl)-glycerol + (9Z)-octadecenoyl-CoA = 1-O-(9Z-octadecyl)-3-(9Z-octadecenoyl)-glycerol + CoA [RHEA:55340]
  1-octadecanoyl-2-(5Z,8Z,11Z,14Z-eicosatetraenoyl)-sn-glycerol + (9Z)-octadecenoyl-CoA = 1-octadecanoyl-2-(5Z,8Z,11Z,14Z)-eicosatetraenoyl-3-(9Z)-octadecenoyl-sn-glycerol + CoA [RHEA:38307]
  1,2-di-(9Z-octadecenoyl)-sn-glycerol + (9Z)-octadecenoyl-CoA = 1,2,3-tri-(9Z-octadecenoyl)-glycerol + CoA [RHEA:38219]
  1,2-di-(9Z-octadecenoyl)-sn-glycerol + hexadecanoyl-CoA = 1,2-di-(9Z)-octadecenoyl-3-hexadecanoyl-sn-glycerol + CoA [RHEA:38163]
  all-trans-retinol + hexadecanoyl-CoA = all-trans-retinyl hexadecanoate + CoA [RHEA:38175]
  1-O-(9Z-octadecyl)-3-(9Z-octadecenoyl)-glycerol + (9Z)-octadecenoyl-CoA = 1-O-(9Z-octadecenyl)-2,3-di-(9Z-octadecenoyl)glycerol + CoA [RHEA:55344]
  hexadecane-1,2-diol + hexadecanoyl-CoA = 2-hydroxyhexadecyl hexadecanoate + CoA [RHEA:38171]
  2-(9Z-octadecenoyl)-glycerol + (9Z)-octadecenoyl-CoA = 1,2-di-(9Z-octadecenoyl)-sn-glycerol + CoA [RHEA:37911]
  1-(9Z-octadecenoyl)-glycerol + (9Z)-octadecenoyl-CoA = 1,2-di-(9Z-octadecenoyl)-glycerol + CoA [RHEA:37915]
  2,3-di-(9Z)-octadecenoyl-sn-glycerol + (9Z)-octadecenoyl-CoA = 1,2,3-tri-(9Z-octadecenoyl)-glycerol + CoA [RHEA:38439]
  an acyl-CoA + a 1,2-diacyl-sn-glycerol = a triacyl-sn-glycerol + CoA [RHEA:10868]
  1,3-di-(9Z-octadecenoyl)-glycerol + (9Z)-octadecenoyl-CoA = 1,2,3-tri-(9Z-octadecenoyl)-glycerol + CoA [RHEA:38435]
Member: diacylglycerol O-acyltransferase (EC 2.3.1.20); retinol O-fatty-acyltransferase (EC 2.3.1.76). Genes: Dgat1 (A0A8I6GCT2)
  2,3-di-(9Z)-octadecenoyl-sn-glycerol + (9Z)-octadecenoyl-CoA = 1,2,3-tri-(9Z-octadecenoyl)-glycerol + CoA [RHEA:38439]
  1,2-di-(9Z-octadecenoyl)-sn-glycerol + hexadecanoyl-CoA = 1,2-di-(9Z)-octadecenoyl-3-hexadecanoyl-sn-glycerol + CoA [RHEA:38163]
  all-trans-retinol + hexadecanoyl-CoA = all-trans-retinyl hexadecanoate + CoA [RHEA:38175]
  an acyl-CoA + a 1,2-diacyl-sn-glycerol = a triacyl-sn-glycerol + CoA [RHEA:10868]
  1-O-(9Z-octadecenyl)-glycerol + (9Z)-octadecenoyl-CoA = 1-O-(9Z-octadecyl)-3-(9Z-octadecenoyl)-glycerol + CoA [RHEA:55340]
  13-cis-retinol + hexadecanoyl-CoA = 13-cis-retinyl hexadecanoate + CoA [RHEA:55296]
  1,2-di-(9Z-octadecenoyl)-sn-glycerol + (9Z)-octadecenoyl-CoA = 1,2,3-tri-(9Z-octadecenoyl)-glycerol + CoA [RHEA:38219]
  2-(9Z-octadecenoyl)-glycerol + (9Z)-octadecenoyl-CoA = 1,2-di-(9Z-octadecenoyl)-sn-glycerol + CoA [RHEA:37911]
  1-(9Z-octadecenoyl)-glycerol + (9Z)-octadecenoyl-CoA = 1,2-di-(9Z-octadecenoyl)-glycerol + CoA [RHEA:37915]
  hexadecan-1-ol + hexadecanoyl-CoA = hexadecyl hexadecanoate + CoA [RHEA:38167]
  hexadecane-1,2-diol + hexadecanoyl-CoA = 2-hydroxyhexadecyl hexadecanoate + CoA [RHEA:38171]
  1-octadecanoyl-2-(5Z,8Z,11Z,14Z-eicosatetraenoyl)-sn-glycerol + (9Z)-octadecenoyl-CoA = 1-octadecanoyl-2-(5Z,8Z,11Z,14Z)-eicosatetraenoyl-3-(9Z)-octadecenoyl-sn-glycerol + CoA [RHEA:38307]
  1-O-(9Z-octadecyl)-3-(9Z-octadecenoyl)-glycerol + (9Z)-octadecenoyl-CoA = 1-O-(9Z-octadecenyl)-2,3-di-(9Z-octadecenoyl)glycerol + CoA [RHEA:55344]
  hexadecane-1,2-diol + 2 hexadecanoyl-CoA = 1,2-O,O-dihexadecanoyl-1,2-hexadecanediol + 2 CoA [RHEA:38211]
  all-trans-retinol + an acyl-CoA = an all-trans-retinyl ester + CoA [RHEA:11488]
  2-(9Z-octadecenoyl)-glycerol + hexadecanoyl-CoA = 1-hexadecanoyl-2-(9Z-octadecenoyl)-sn-glycerol + CoA [RHEA:38071]
  1,2-di-(9Z-octadecenoyl)-glycerol + (9Z)-octadecenoate + H(+) = 1,2,3-tri-(9Z-octadecenoyl)-glycerol + H2O [RHEA:38379]
  1,3-di-(9Z-octadecenoyl)-glycerol + (9Z)-octadecenoyl-CoA = 1,2,3-tri-(9Z-octadecenoyl)-glycerol + CoA [RHEA:38435]
Member: diacylglycerol kinase (ATP) (EC 2.7.1.107). Genes: Dgkd (A0A8I6A6A9)
  1,2-di-(9Z-octadecenoyl)-sn-glycerol + ATP = 1,2-di-(9Z-octadecenoyl)-sn-glycero-3-phosphate + ADP + H(+) [RHEA:40327]
  a 1,2-diacyl-sn-glycerol + ATP = a 1,2-diacyl-sn-glycero-3-phosphate + ADP + H(+) [RHEA:10272]
Member: diacylglycerol kinase (ATP) (EC 2.7.1.107); ceramide kinase (EC 2.7.1.138); acylglycerol kinase (EC 2.7.1.94). Genes: Agk (A0A8I6AGX0)
  1,2-di-(9Z-octadecenoyl)-sn-glycerol + ATP = 1,2-di-(9Z-octadecenoyl)-sn-glycero-3-phosphate + ADP + H(+) [RHEA:40327]
  a 1,2-diacyl-sn-glycerol + ATP = a 1,2-diacyl-sn-glycero-3-phosphate + ADP + H(+) [RHEA:10272]
  a 2-acylglycerol + ATP = a 2-acyl-sn-glycerol 3-phosphate + ADP + H(+) [RHEA:39847]
  an N-acylsphing-4-enine + ATP = an N-acylsphing-4-enine 1-phosphate + ADP + H(+) [RHEA:17929]
  a monoacylglycerol + ATP = a monoacyl-sn-glycero-3-phosphate + ADP + H(+) [RHEA:19293]
  a 1-acyl-sn-glycerol + ATP = a 1-acyl-sn-glycero-3-phosphate + ADP + H(+) [RHEA:33747]
  1-(5Z,8Z,11Z,14Z-eicosatetraenoyl)-sn-glycerol + ATP = 1-(5Z,8Z,11Z,14Z-eicosatetraenoyl)-sn-glycero-3-phosphate + ADP + H(+) [RHEA:43328]
  1-hexadecanoyl-sn-glycerol + ATP = 1-hexadecanoyl-sn-glycero-3-phosphate + ADP + H(+) [RHEA:43308]
  N-(hexanoyl)sphing-4-enine + ATP = N-hexanoylsphing-4-enine 1-phosphate + ADP + H(+) [RHEA:43312]
  2-(5Z,8Z,11Z,14Z-eicosatetraenoyl)-glycerol + ATP = 2-(5Z,8Z,11Z,14Z-eicosatetraenoyl)-sn-glycero-3-phosphate + ADP + H(+) [RHEA:43316]
  1-(9Z-octadecenoyl)-sn-glycerol + ATP = 1-(9Z-octadecenoyl)-sn-glycero-3-phosphate + ADP + H(+) [RHEA:41079]
Member: diacylglycerol kinase (ATP) (EC 2.7.1.107). Genes: Dgki (A0A0G2K3J7)
  1,2-di-(9Z-octadecenoyl)-sn-glycerol + ATP = 1,2-di-(9Z-octadecenoyl)-sn-glycero-3-phosphate + ADP + H(+) [RHEA:40327]
  a 1,2-diacyl-sn-glycerol + ATP = a 1,2-diacyl-sn-glycero-3-phosphate + ADP + H(+) [RHEA:10272]
  1-octadecanoyl-2-(5Z,8Z,11Z,14Z-eicosatetraenoyl)-sn-glycerol + ATP = 1-octadecanoyl-2-(5Z,8Z,11Z,14Z-eicosatetraenoyl)-sn-glycero-3-phosphate + ADP + H(+) [RHEA:40323]
Member: diacylglycerol kinase (ATP) (EC 2.7.1.107). Genes: Dgki (A0A8I6GM87)
  1,2-di-(9Z-octadecenoyl)-sn-glycerol + ATP = 1,2-di-(9Z-octadecenoyl)-sn-glycero-3-phosphate + ADP + H(+) [RHEA:40327]
  a 1,2-diacyl-sn-glycerol + ATP = a 1,2-diacyl-sn-glycero-3-phosphate + ADP + H(+) [RHEA:10272]
  1-octadecanoyl-2-(5Z,8Z,11Z,14Z-eicosatetraenoyl)-sn-glycerol + ATP = 1-octadecanoyl-2-(5Z,8Z,11Z,14Z-eicosatetraenoyl)-sn-glycero-3-phosphate + ADP + H(+) [RHEA:40323]
  1-octadecanoyl-2-(9Z,12Z)-octadecadienoyl-sn-glycerol + ATP = 1-octadecanoyl-2-(9Z,12Z-octadecadienoyl)-sn-glycero-3-phosphate + ADP + H(+) [RHEA:40339]
Member: diacylglycerol kinase (ATP) (EC 2.7.1.107). Genes: Dgke (A0A096UWG9)
  1,2-di-(9Z-octadecenoyl)-sn-glycerol + ATP = 1,2-di-(9Z-octadecenoyl)-sn-glycero-3-phosphate + ADP + H(+) [RHEA:40327]
  a 1,2-diacyl-sn-glycerol + ATP = a 1,2-diacyl-sn-glycero-3-phosphate + ADP + H(+) [RHEA:10272]
  1-octadecanoyl-2-(5Z,8Z,11Z,14Z-eicosatetraenoyl)-sn-glycerol + ATP = 1-octadecanoyl-2-(5Z,8Z,11Z,14Z-eicosatetraenoyl)-sn-glycero-3-phosphate + ADP + H(+) [RHEA:40323]
  1-octadecanoyl-2-(9Z,12Z)-octadecadienoyl-sn-glycerol + ATP = 1-octadecanoyl-2-(9Z,12Z-octadecadienoyl)-sn-glycero-3-phosphate + ADP + H(+) [RHEA:40339]
  1,2-di-(5Z,8Z,11Z,14Z)-eicosatetraenoyl-sn-glycerol + ATP = 1,2-di-(5Z,8Z,11Z,14Z)-eicosatetraenoyl-sn-glycero-3-phosphate + ADP + H(+) [RHEA:40351]
  1-eicosanoyl-2-(5Z,8Z,11Z,14Z)-eicosatetraenoyl-sn-glycerol + ATP = 1-eicosanoyl-2-(5Z,8Z,11Z,14Z)-eicosatetraenoyl-sn-glycero-3-phosphate + ADP + H(+) [RHEA:40331]
  1-hexadecanoyl-2-(5Z,8Z,11Z,14Z-eicosatetraenoyl)-sn-glycerol + ATP = 1-hexadecanoyl-2-(5Z,8Z,11Z,14Z-eicosatetraenoyl)-sn-glycero-3-phosphate + ADP + H(+) [RHEA:40335]
  1,2-di-(9Z,12Z-octadecadienoyl)-sn-glycerol + ATP = 1,2-di-(9Z,12Z-octadecadienoyl)-sn-glycero-3-phosphate + ADP + H(+) [RHEA:40355]
Member: diacylglycerol kinase (ATP) (EC 2.7.1.107). Genes: Dgkb (A0A8I5ZWT2)
  1,2-di-(9Z-octadecenoyl)-sn-glycerol + ATP = 1,2-di-(9Z-octadecenoyl)-sn-glycero-3-phosphate + ADP + H(+) [RHEA:40327]
  a 1,2-diacyl-sn-glycerol + ATP = a 1,2-diacyl-sn-glycero-3-phosphate + ADP + H(+) [RHEA:10272]
  1-octadecanoyl-2-(5Z,8Z,11Z,14Z-eicosatetraenoyl)-sn-glycerol + ATP = 1-octadecanoyl-2-(5Z,8Z,11Z,14Z-eicosatetraenoyl)-sn-glycero-3-phosphate + ADP + H(+) [RHEA:40323]
  1,2-didecanoyl-sn-glycerol + ATP = 1,2-didecanoyl-sn-glycero-3-phosphate + ADP + H(+) [RHEA:43428]
Member: diacylglycerol kinase (ATP) (EC 2.7.1.107); alkylglycerol kinase (EC 2.7.1.93). Genes: Dgkz (A0A0G2K707)
  1,2-di-(9Z-octadecenoyl)-sn-glycerol + ATP = 1,2-di-(9Z-octadecenoyl)-sn-glycero-3-phosphate + ADP + H(+) [RHEA:40327]
  a 1,2-diacyl-sn-glycerol + ATP = a 1,2-diacyl-sn-glycero-3-phosphate + ADP + H(+) [RHEA:10272]
  1-octadecanoyl-2-(5Z,8Z,11Z,14Z-eicosatetraenoyl)-sn-glycerol + ATP = 1-octadecanoyl-2-(5Z,8Z,11Z,14Z-eicosatetraenoyl)-sn-glycero-3-phosphate + ADP + H(+) [RHEA:40323]
  1,2-didecanoyl-sn-glycerol + ATP = 1,2-didecanoyl-sn-glycero-3-phosphate + ADP + H(+) [RHEA:43428]
  a 1-O-alkyl-sn-glycerol + ATP = a 1-O-alkyl-sn-glycero-3-phosphate + ADP + H(+) [RHEA:16937]
  1-O-hexadecyl-2-acetyl-sn-glycerol + ATP = 1-O-hexadecyl-2-acetyl-sn-glycero-3-phosphate + ADP + H(+) [RHEA:41676]
  1-O-hexadecyl-sn-glycerol + ATP = 1-O-hexadecyl-sn-glycero-3-phosphate + ADP + H(+) [RHEA:41672]
  1-O-alkyl-2-acyl-sn-glycerol + ATP = 1-O-alkyl-2-acyl-sn-glycero-3-phosphate + ADP + H(+) [RHEA:44072]
  1-O-hexadecyl-2-(5Z,8Z,11Z,14Z-eicosatetraenoyl)-sn-glycerol + ATP = 1-O-hexadecyl-2-(5Z,8Z,11Z,14Z-eicosatetraenoyl)-sn-glycero-3-phosphate + ADP + H(+) [RHEA:40403]
  1-hexadecanoyl-2-(9Z-octadecenoyl)-sn-glycerol + ATP = 1-hexadecanoyl-2-(9Z-octadecenoyl)-sn-glycero-3-phosphate + ADP + H(+) [RHEA:43416]
  1-O-hexadecyl-2-(9Z-octadecenoyl)-sn-glycerol + ATP = 1-O-hexadecyl-2-(9Z-octadecenoyl)-sn-glycero-3-phosphate + ADP + H(+) [RHEA:40407]
  1,2-di-(5Z,8Z,11Z,14Z)-eicosatetraenoyl-sn-glycerol + ATP = 1,2-di-(5Z,8Z,11Z,14Z)-eicosatetraenoyl-sn-glycero-3-phosphate + ADP + H(+) [RHEA:40351]
  1-eicosanoyl-2-(5Z,8Z,11Z,14Z)-eicosatetraenoyl-sn-glycerol + ATP = 1-eicosanoyl-2-(5Z,8Z,11Z,14Z)-eicosatetraenoyl-sn-glycero-3-phosphate + ADP + H(+) [RHEA:40331]
  1-hexadecanoyl-2-(5Z,8Z,11Z,14Z-eicosatetraenoyl)-sn-glycerol + ATP = 1-hexadecanoyl-2-(5Z,8Z,11Z,14Z-eicosatetraenoyl)-sn-glycero-3-phosphate + ADP + H(+) [RHEA:40335]
  1,2-ditetradecanoyl-sn-glycerol + ATP = 1,2-ditetradecanoyl-sn-glycero-3-phosphate + ADP + H(+) [RHEA:43444]
  1-(9Z-octadecenoyl)-2-hexadecanoyl-sn-glycerol + ATP = 1-(9Z)-octadecenoyl-2-hexadecanoyl-sn-glycero-3-phosphate + ADP + H(+) [RHEA:43420]
  1-octadecanoyl-2-(4Z,7Z,10Z,13Z,16Z,19Z-docosahexaenoyl)-sn-glycerol + ATP = 1-octadecanoyl-2-(4Z,7Z,10Z,13Z,16Z,19Z-docosahexaenoyl)-sn-glycero-3-phosphate + ADP + H(+) [RHEA:40359]
  1-octadecanoyl-2-(9Z-octadecenoyl)-sn-glycerol + ATP = 1-octadecanoyl-2-(9Z-octadecenoyl)-sn-glycero-3-phosphate + ADP + H(+) [RHEA:43424]
Member: diacylglycerol kinase (ATP) (EC 2.7.1.107). Genes: Dgkb (F1LP01), Dgkg (A0A8I6AMJ0)
  1,2-di-(9Z-octadecenoyl)-sn-glycerol + ATP = 1,2-di-(9Z-octadecenoyl)-sn-glycero-3-phosphate + ADP + H(+) [RHEA:40327]
  a 1,2-diacyl-sn-glycerol + ATP = a 1,2-diacyl-sn-glycero-3-phosphate + ADP + H(+) [RHEA:10272]
  1-octadecanoyl-2-(5Z,8Z,11Z,14Z-eicosatetraenoyl)-sn-glycerol + ATP = 1-octadecanoyl-2-(5Z,8Z,11Z,14Z-eicosatetraenoyl)-sn-glycero-3-phosphate + ADP + H(+) [RHEA:40323]
  1,2-didecanoyl-sn-glycerol + ATP = 1,2-didecanoyl-sn-glycero-3-phosphate + ADP + H(+) [RHEA:43428]
  1-octadecanoyl-2-(9Z,12Z)-octadecadienoyl-sn-glycerol + ATP = 1-octadecanoyl-2-(9Z,12Z-octadecadienoyl)-sn-glycero-3-phosphate + ADP + H(+) [RHEA:40339]
Member: diacylglycerol kinase (ATP) (EC 2.7.1.107); alkylglycerol kinase (EC 2.7.1.93). Genes: Dgka (A0A8I5ZK54)
  1,2-di-(9Z-octadecenoyl)-sn-glycerol + ATP = 1,2-di-(9Z-octadecenoyl)-sn-glycero-3-phosphate + ADP + H(+) [RHEA:40327]
  a 1,2-diacyl-sn-glycerol + ATP = a 1,2-diacyl-sn-glycero-3-phosphate + ADP + H(+) [RHEA:10272]
  1-octadecanoyl-2-(5Z,8Z,11Z,14Z-eicosatetraenoyl)-sn-glycerol + ATP = 1-octadecanoyl-2-(5Z,8Z,11Z,14Z-eicosatetraenoyl)-sn-glycero-3-phosphate + ADP + H(+) [RHEA:40323]
  1,2-didecanoyl-sn-glycerol + ATP = 1,2-didecanoyl-sn-glycero-3-phosphate + ADP + H(+) [RHEA:43428]
  1-O-hexadecyl-sn-glycerol + ATP = 1-O-hexadecyl-sn-glycero-3-phosphate + ADP + H(+) [RHEA:41672]
  1-O-hexadecyl-2-acetyl-sn-glycerol + ATP = 1-O-hexadecyl-2-acetyl-sn-glycero-3-phosphate + ADP + H(+) [RHEA:41676]
  a 1-O-alkyl-sn-glycerol + ATP = a 1-O-alkyl-sn-glycero-3-phosphate + ADP + H(+) [RHEA:16937]
  1-O-alkyl-2-acyl-sn-glycerol + ATP = 1-O-alkyl-2-acyl-sn-glycero-3-phosphate + ADP + H(+) [RHEA:44072]
  1-O-hexadecyl-2-(5Z,8Z,11Z,14Z-eicosatetraenoyl)-sn-glycerol + ATP = 1-O-hexadecyl-2-(5Z,8Z,11Z,14Z-eicosatetraenoyl)-sn-glycero-3-phosphate + ADP + H(+) [RHEA:40403]
  1-hexadecanoyl-2-(9Z-octadecenoyl)-sn-glycerol + ATP = 1-hexadecanoyl-2-(9Z-octadecenoyl)-sn-glycero-3-phosphate + ADP + H(+) [RHEA:43416]
  1-O-hexadecyl-2-(9Z-octadecenoyl)-sn-glycerol + ATP = 1-O-hexadecyl-2-(9Z-octadecenoyl)-sn-glycero-3-phosphate + ADP + H(+) [RHEA:40407]
  1,2-dihexadecanoyl-sn-glycerol + ATP = 1,2-dihexadecanoyl-sn-glycero-3-phosphate + ADP + H(+) [RHEA:63324]
  2-(9Z-octadecenoyl)-glycerol + ATP = 2-(9Z-octadecenoyl)-sn-glycero-3-phosphate + ADP + H(+) [RHEA:63328]
